Organism: Brassica napus
Source: MapMan bin assignment (PLAZA 5.0)

Genes assigned to this bin (2):
- C07p63570
- A06p48900

MapMan bin: Multi-process regulation > calcium-dependent signalling > SnRK2-interacting calcium sensor activities > SCS-clade calcium sensor
Identifier: 27.7.3.1
Parent bin: Multi-process regulation > calcium-dependent signalling > SnRK2-interacting calcium sensor activities
